Organism: Colletotrichum musicola. Proteins placed by automatic annotation (unreviewed entries).

Sub-pathway: (S)-allantoin from urate
Step 1 of 3: factor independent urate hydroxylase (EC 1.7.3.3). Genes: CMUS01_14681 (A0A8H6J2D0)
  urate + O2 + H2O = 5-hydroxyisourate + H2O2 [RHEA:21368]

Pathway: urate degradation (purine metabolism) in Colletotrichum musicola.
